# Multi-process regulation > phosphatidylinositol and inositol phosphate system

Organism: Triticum dicoccoides
Source: MapMan bin assignment (PLAZA 5.0)

Multi-process regulation > phosphatidylinositol and inositol phosphate system > biosynthesis (81):
LOC119277192, LOC119277774, LOC119284757, LOC119285016, LOC119285719, LOC119285891, LOC119286346, LOC119286815, LOC119286900, LOC119286949, LOC119287033, LOC119291113, LOC119291156, LOC119291410, LOC119292463, LOC119294761, LOC119294777, LOC119294902, LOC119296033, LOC119299249, LOC119301923, LOC119307473, LOC119310411, LOC119311173, LOC119318624,
LOC119325124, LOC119328556, LOC119331513, LOC119331733, LOC119333312, LOC119337158, LOC119337486, LOC119338298, LOC119340466, LOC119340661, LOC119340770, LOC119341811, LOC119348963, LOC119356537, LOC119356730, LOC119357331, LOC119362634, LOC119365729, LOC119365962, LOC119366638, TRIDC1AG029430, TRIDC1AG049160, TRIDC2AG016070, TRIDC2AG024290, TRIDC2AG067630,
TRIDC2AG075390, TRIDC2BG028870, TRIDC2BG072790, TRIDC2BG082490, TRIDC3AG025900, TRIDC3AG045950, TRIDC3AG063620, TRIDC3BG029610, TRIDC3BG069580, TRIDC3BG071340, TRIDC4AG008810, TRIDC4AG011940, TRIDC4AG042320, TRIDC4BG005110, TRIDC4BG016280, TRIDC4BG021460, TRIDC4BG027850, TRIDC4BG029910, TRIDC4BG038460, TRIDC5AG000270, TRIDC5AG022420, TRIDC5AG033000, TRIDC5BG000160, TRIDC5BG023470, TRIDC7AG019460,
TRIDC7AG026830, TRIDC7AG059530, TRIDC7AG078380, TRIDC7AG078440, TRIDC7BG009300, TRIDC7BG052460

Multi-process regulation > phosphatidylinositol and inositol phosphate system > degradation (58):
LOC119286709, LOC119302141, LOC119307988, TRIDC3AG023570, LOC119349574, TRIDC6AG051300, LOC119288488, LOC119312151, TRIDC4BG039110, LOC119316160, TRIDC7BG024130, LOC119285062, TRIDC6AG035020, LOC119295029, TRIDC7BG027660, LOC119322355, LOC119285949, TRIDC7BG009450, LOC119294576, LOC119358715, LOC119292097, LOC119277361, LOC119291483, TRIDC4BG051050, TRIDC6BG053260,
TRIDC1BG051470, TRIDC7AG036350, TRIDC3BG041410, TRIDC4AG015140, LOC119267275, TRIDC4AG000930, LOC119301490, TRIDC6AG023160, TRIDC4AG011340, LOC119295985, TRIDC4BG035150, LOC119284694, LOC119349197, LOC119317826, LOC119328832, TRIDC1AG009650, TRIDC7AG033000, LOC119309782, TRIDC4AG015060, LOC119330960, LOC119300772, TRIDC4AG045510, LOC119341432, LOC119287732, LOC119303502,
LOC119291058, TRIDC5BG001460, LOC119309308, LOC119323014, LOC119336387, LOC119362195, TRIDC7AG019590, LOC119268605

Identifier: 27.5
Parent bin: Multi-process regulation
Child terms with annotated genes: Multi-process regulation > phosphatidylinositol and inositol phosphate system > biosynthesis (81); Multi-process regulation > phosphatidylinositol and inositol phosphate system > degradation (58)
